Cellular respiration > tricarboxylic acid cycle > succinate dehydrogenase complex > components > flavoprotein component SDH1
Aegilops tauschii, MapMan bin assignment (PLAZA 5.0)

Identifier: 2.3.6.1.1
Parent bin: Cellular respiration > tricarboxylic acid cycle > succinate dehydrogenase complex > components

Genes assigned to this bin (2):
- AET2Gv20575200
- AET5Gv20944100
